EMBL GEMs Promicromonospora sukumoe 327MFSha3 1: Galactose metabolism
Organism: Promicromonospora sukumoe 327MFSha3 1
3 reactions and 2 genes.
The model file names no subsystems; reactions are grouped by the subsystem or pathway that their identifiers have in BiGG, VMH, KEGG or MetaCyc, so a group may be only a fragment of its pathway.

1. Raffinose galactohydrolase, EC 3.2.1.22
   H2O + Raffinose -> D-Galactose + Sucrose  (cytosol)
   Genes: WP_020013212.1

2. Beta-glucuronidase (tryptophanyl)
   H2O + Tryptophanyl-beta-D-glucuronide -> D-Glucuronate + H+ + L-Tryptophan  (cytosol)
   Genes: WP_020013604.1

3. Glucuronosyltransferase (tryptophanyl)
   L-Tryptophan + UDP-D-glucuronate <-> UDP + Tryptophanyl-beta-D-glucuronide  (cytosol)

Genes: WP_020013604.1, WP_020013212.1